Organism: Microbacterium hominis. Proteins placed by automatic annotation (unreviewed entries).

Sub-pathway: L-valine from pyruvate
Step 1 of 4: acetolactate synthase (EC 2.2.1.6). Genes: RM52_08540 (A0A0B4CMF5), CXR34_09205 (A0A0B4CTG8), HQM25_07445 (A0A7D4Q0T5), ilvN (HQM25_07450, A0A7D4Q7Q4)
  2 pyruvate + H(+) = (2S)-2-acetolactate + CO2 [RHEA:25249]
Step 2 of 4: ketol-acid reductoisomerase (NADP(+)) (EC 1.1.1.86); ketol-acid reductoisomerase [NAD(P)(+)] (EC 1.1.1.383). Genes: ilvC (RM52_08530, A0A0B4D027), ilvC (HQM25_07455, A0A7D4TFA5)
  (2R)-2,3-dihydroxy-3-methylbutanoate + NADP(+) = (2S)-2-acetolactate + NADPH + H(+) [RHEA:22068]
  (2R,3R)-2,3-dihydroxy-3-methylpentanoate + NADP(+) = (S)-2-ethyl-2-hydroxy-3-oxobutanoate + NADPH + H(+) [RHEA:13493]
Step 3 of 4: dihydroxy-acid dehydratase (EC 4.2.1.9). Genes: ilvD (RM52_08545, A0A0B4DTR4), ilvD (HQM25_07440, A0A7D4QCC7)
  (2R)-2,3-dihydroxy-3-methylbutanoate = 3-methyl-2-oxobutanoate + H2O [RHEA:24809]
  (2R,3R)-2,3-dihydroxy-3-methylpentanoate = (S)-3-methyl-2-oxopentanoate + H2O [RHEA:27694]
Step 3 of 4: dihydroxy-acid dehydratase (EC 4.2.1.9). Genes: ilvD (RM52_07815, A0A0B4DUP8)
  (2R,3R)-2,3-dihydroxy-3-methylpentanoate = (S)-3-methyl-2-oxopentanoate + H2O [RHEA:27694]
  (2R)-2,3-dihydroxy-3-methylbutanoate = 3-methyl-2-oxobutanoate + H2O [RHEA:24809]
Step 4 of 4: branched-chain-amino-acid transaminase (EC 2.6.1.42). Genes: HQM25_07500 (A0A7D4UJ64)
  L-leucine + 2-oxoglutarate = 4-methyl-2-oxopentanoate + L-glutamate [RHEA:18321]
  L-isoleucine + 2-oxoglutarate = (S)-3-methyl-2-oxopentanoate + L-glutamate [RHEA:24801]
  L-valine + 2-oxoglutarate = 3-methyl-2-oxobutanoate + L-glutamate [RHEA:24813]
Step 4 of 4: branched-chain-amino-acid transaminase (EC 2.6.1.42). Genes: RM52_08490 (A0A0B4DTQ2)
  L-isoleucine + 2-oxoglutarate = (S)-3-methyl-2-oxopentanoate + L-glutamate [RHEA:24801]
  L-leucine + 2-oxoglutarate = 4-methyl-2-oxopentanoate + L-glutamate [RHEA:18321]
  L-valine + 2-oxoglutarate = 3-methyl-2-oxobutanoate + L-glutamate [RHEA:24813]

Pathway: L-valine biosynthesis (amino-acid biosynthesis) in Microbacterium hominis.
